Organism: Mus musculus (translated from human by orthology)
Modification: phosphorylation
Evidence: text mining, prediction, high-throughput screens or automatic expansion of pathway diagrams; not curated as such by hand; the effect may be indirect

Proteins and sites reported downstream:
Cdh2: Tyr860 [REACH, Sparser; PMID 24254198]
Ctnnb1: Tyr654 [REACH; PMID 25423132]
Jun: Ser63 [REACH; PMID 20615395]
Ptk2: Tyr397 [REACH; PMID 12837245]; Tyr428 [REACH; PMID 12837245]
Ret: Tyr1016 [Sparser; PMID 25684228]; Tyr1063 [REACH, Sparser; PMID 22751117, 23429478, 25675305, 25684228]
Stat3: Ser727 [Sparser; PMID 34207842]
Th: Ser31 [REACH, Sparser; PMID 24410633, 29349573, 31538765]; Ser40 [REACH; PMID 29349573]; Ser62 [REACH, Sparser; PMID 24410633, 29349573, 31538765]

Upstream protein: Gdnf
Protein name: Glial cell line-derived neurotrophic factor